Cell cycle

Organism: Cannabis sativa
Source: Plant Reactome R-CSC-9640670; GO: cell cycle (GO:0007049)

Inferred computationally, by protein orthology, from the curated rice pathway; names of forms and residue numbers follow that pathway's proteins.

Parent pathway: Cellular processes
Child pathways:
- Mitosis

Genes (sub-pathways included) (53): FEN1, LOC115697802, LOC115698577, LOC115698840, LOC115698878, LOC115702731, LOC115705950, LOC115708347, LOC115711305, LOC115713037, LOC115714220, LOC115714274, LOC115715154, LOC115718518, LOC115719043, LOC115719066, LOC115719456, LOC115719558, LOC115719674, LOC115719731, LOC115722943, LOC115725654, LOC133031833, MCM7, evm.TU.01.1289, evm.TU.01.1695, evm.TU.01.2736, evm.TU.01.278, evm.TU.01.413, evm.TU.01.542, evm.TU.01.87, evm.TU.02.2109, evm.TU.02.2382, evm.TU.02.2427, evm.TU.02.3121, evm.TU.02.465, evm.TU.03.1337, evm.TU.04.154, evm.TU.04.2223, evm.TU.04.2241, evm.TU.04.2270, evm.TU.04.358, evm.TU.05.1800, evm.TU.06.1151, evm.TU.07.1273, evm.TU.08.161, evm.TU.09.1541, evm.TU.09.1672, evm.TU.10.225, evm.TU.10.406, novel_gene_1857_5bd9a17a, novel_gene_1886_5bd9a17a, novel_gene_561_5bd9a17a